Gut microbiome atlas model msp_0024: Peptidoglycan biosynthesis
Organism: Hungatella effluvii (metagenomic species pangenome msp_0024)
8 reactions.
The model file names no subsystems; reactions are grouped by the subsystem or pathway that their identifiers have in BiGG, VMH, KEGG or MetaCyc, so a group may be only a fragment of its pathway.

1. UDP-N-acetylmuramoyl-L-alanyl-D-glutamyl-L-lysine:alanyl-D-alanine, EC 6.3.2.10
   ATP + Ala-Ala + UDP-N-acetylmuramoyl-L-alanyl-D-glutamyl-L-lysine → ADP + Phosphate + H+ + UDP-N-acetylmuramoyl-L-alanyl-D-glutamyl-L-lysyl-D-alanyl-D-alanine  (cytosol)

2. UDP-N-acetylmuramoyl-L-alanyl-D-glutamyl-L-lysine:alanyl-D-alanine, EC 6.3.2.10
   ATP + Ala-Ala + UDP-N-acetylmuramoyl-L-alanyl-gamma-D-glutamyl-L-lysine → ADP + Phosphate + H+ + UDPMurAc(oyl-L-Ala-D-gamma-Glu-L-Lys-D-Ala-D-Ala)  (cytosol)

3. UDPMurAc(oyl-L-Ala-D-gamma-Glu-L-Lys-D-Ala-D-Ala):undecaprenyl-, EC 2.7.8.13
   Undecaprenylphosphate + UDPMurAc(oyl-L-Ala-D-gamma-Glu-L-Lys-D-Ala-D-Ala) ⇌ UMP + MurAc(oyl-L-Ala-D-gamma-Glu-L-Lys-D-Ala-D-Ala)-diphospho- undecaprenol  (cytosol)

4. UDPMurAc(oyl-L-Ala-D-gamma-Glu-L-Lys-D-Ala-D-Ala):undecaprenyl-, EC 2.7.8.13
   Undecaprenylphosphate + UDP-N-acetylmuramoyl-L-alanyl-D-glutamyl-6-carboxy-L-lysyl-D-alanyl- D-alanine ⇌ UMP + Undecaprenyl-diphospho-N-acetylmuramoyl-L-alanyl-D-glutamyl-meso-2-6-diaminopimeloyl-D-alanyl-D-alanine  (cytosol)

5. UDP-N-acetylglucosamine-N-acetylmuramyl-(pentapeptide)pyrophosphoryl-undecaprenol N-acetylglucosamine transferase, EC 2.4.1.227
   UDP-N-acetylglucosamine + Undecaprenyl-diphospho-N-acetylmuramoyl-L-alanyl-D-glutamyl-meso-2-6-diaminopimeloyl-D-alanyl-D-alanine ⇌ UDP + Undecaprenyl-diphospho-N-acetylmuramoyl--N-acetylglucosamine-L-ala-D-glu-meso-2-6-diaminopimeloyl-D-ala-D-ala  (cytosol)

6. UDP-N-acetylglucosamine-N-acetylmuramyl-(pentapeptide)pyrophosphoryl-undecaprenol N-acetylglucosamine transferase, EC 2.4.1.227
   UDP-N-acetylglucosamine + MurAc(oyl-L-Ala-D-gamma-Glu-L-Lys-D-Ala-D-Ala)-diphospho- undecaprenol ⇌ UDP + Undecaprenyl-diphospho-N-acetylmuramoyl-(N-acetylglucosamine)-L-alanyl-gamma-D-glutamyl-L-lysyl-D-alanyl-D-alanine  (cytosol)

7. Undecaprenyl-diphospho-N-acetylmuramoyl-(N-acetylglucosamine)-, EC 6.3.1.2
   ATP + NH3 + Undecaprenyl-diphospho-N-acetylmuramoyl-(N-acetylglucosamine)-L-alanyl-gamma-D-glutamyl-L-lysyl-D-alanyl-D-alanine → ADP + Phosphate + H+ + Undecaprenyl-diphospho-N-acetylmuramoyl-(N-acetylglucosamine)-L-alanyl-D-isoglutaminyl-L-lysyl-D-alanyl-D-alanine  (cytosol)

8. Undecaprenyl-diphosphate phosphohydrolase, EC 3.6.1.27
   H2O + Bactoprenyl diphosphate → Phosphate + H+ + Undecaprenylphosphate  (cytosol)